S-adenosyl-L-methionine biosynthesis in Mucor circinelloides 1006PhL

Class: Amino-acid biosynthesis. Proteins placed by automatic annotation (unreviewed entries).

Sub-pathway: S-adenosyl-L-methionine from L-methionine
Step 1 of 1: methionine adenosyltransferase (EC 2.5.1.6). Genes: HMPREF1544_01353 (S2KHF6)
  L-methionine + ATP + H2O = S-adenosyl-L-methionine + phosphate + diphosphate [RHEA:21080]

Not placed at a step:
Other members. Genes: HMPREF1544_11629 (S2J0G6)
